UDP-N-acetyl-alpha-D-glucosamine biosynthesis in Gluconacetobacter liquefaciens

Class: Nucleotide-sugar biosynthesis. Proteins placed by automatic annotation (unreviewed entries).

Sub-pathway: UDP-N-acetyl-alpha-D-glucosamine from N-acetyl-alpha-D-glucosamine 1-phosphate
Step 1 of 1: UDP-N-acetylglucosamine diphosphorylase (EC 2.7.7.23); glucosamine-1-phosphate N-acetyltransferase (EC 2.3.1.157). Genes: glmU (C7453_10934, A0A370FYF2)
  N-acetyl-alpha-D-glucosamine 1-phosphate + UTP + H(+) = UDP-N-acetyl-alpha-D-glucosamine + diphosphate [RHEA:13509]
  alpha-D-glucosamine 1-phosphate + acetyl-CoA = N-acetyl-alpha-D-glucosamine 1-phosphate + CoA + H(+) [RHEA:13725]
